A KEGG organism pathway
Organism: Cellulomonas fimi (Prokaryotes > Bacteria > Actinomycetota > Cellulomonas)
The steps and any description are KEGG's general ones. This genome's genes are matched to them by orthology.

Reactions:
* 7-Methyl-3-oxo-6-octenoyl-CoA => 5-Methylhex-4-enoyl-CoA. 7-Methyl-3-oxo-6-octenoyl-CoA + CoA <=> 5-Methylhex-4-enoyl-CoA + Acetyl-CoA (R08091, EC 2.3.1.16). Catalysed by acetyl-CoA acyltransferase: Celf_2126.
* 5-Methyl-3-oxo-4-hexenoyl-CoA => 3-Methylcrotonyl-CoA. 5-Methyl-3-oxo-4-hexenoyl-CoA + CoA <=> 3-Methylcrotonyl-CoA + Acetyl-CoA (R08095, EC 2.3.1.16). Catalysed by acetyl-CoA acyltransferase: Celf_2126.

Name of this pathway: Pinene, camphor and geraniol degradation - Cellulomonas fimi
KEGG pathway cfi00907
Class: Metabolism > Metabolism of terpenoids and polyketides
